# Ighg1
Organism: Rattus norvegicus

Receptors in cell-cell communication lists:
Fcgr3a (Low affinity immunoglobulin gamma Fc region receptor III-A): listed by ConnectomeDB2025; inferred from the human pair; PMID 24701371